Organism: Shimwellia blattae DSM 4481 = NBRC 105725. Proteins placed by automatic annotation (unreviewed entries).

Sub-pathway: D-glycerate from galactarate
Step 1 of 3: galactarate dehydratase (EC 4.2.1.42). Genes: garD (EBL_c04430, I2B4W5)
  galactarate = 5-dehydro-4-deoxy-D-glucarate + H2O [RHEA:16005]
Step 2 of 3: 2-dehydro-3-deoxyglucarate aldolase (EC 4.1.2.20). Genes: garL (EBL_c04440, I2B4W6)
  5-dehydro-4-deoxy-D-glucarate = 2-hydroxy-3-oxopropanoate + pyruvate [RHEA:27726]
  2-dehydro-3-deoxy-D-glucarate = 2-hydroxy-3-oxopropanoate + pyruvate [RHEA:10268]
  D-glyceraldehyde + pyruvate = 2-dehydro-3-deoxy-L-galactonate [RHEA:80055]
Step 3 of 3: 2-hydroxy-3-oxopropionate reductase (EC 1.1.1.60). Genes: garR (EBL_c04450, I2B4W7)
  (R)-glycerate + NADP(+) = 2-hydroxy-3-oxopropanoate + NADPH + H(+) [RHEA:18841]
  (R)-glycerate + NAD(+) = 2-hydroxy-3-oxopropanoate + NADH + H(+) [RHEA:18845]

Pathway: galactarate degradation (carbohydrate acid metabolism) in Shimwellia blattae DSM 4481 = NBRC 105725.
